Fatty acid biosynthesis in Halalkalibacter krulwichiae

Class: Lipid metabolism. Proteins placed by automatic annotation (unreviewed entries).

Member: beta-ketoacyl-[acyl-carrier-protein] synthase III (EC 2.3.1.180); branched-chain beta-ketoacyl-[acyl-carrier-protein] synthase (EC 2.3.1.300). Genes: fabH (BkAM31D_03040, A0A1X9M8B6)
  malonyl-[ACP] + acetyl-CoA + H(+) = 3-oxobutanoyl-[ACP] + CO2 + CoA [RHEA:12080]
  2-methylpropanoyl-CoA + malonyl-[ACP] + H(+) = 4-methyl-3-oxopentanoyl-[ACP] + CO2 + CoA [RHEA:42268]
  butanoyl-CoA + malonyl-[ACP] + H(+) = 3-oxohexanoyl-[ACP] + CO2 + CoA [RHEA:42248]
  hexanoyl-CoA + malonyl-[ACP] + H(+) = 3-oxooctanoyl-[ACP] + CO2 + CoA [RHEA:42256]
  3-methylbutanoyl-CoA + malonyl-[ACP] + H(+) = 5-methyl-3-oxohexanoyl-[ACP] + CO2 + CoA [RHEA:42272]
  propanoyl-CoA + malonyl-[ACP] + H(+) = 3-oxopentanoyl-[ACP] + CO2 + CoA [RHEA:42244]
  (2S)-2-methylbutanoyl-CoA + malonyl-[ACP] + H(+) = (4S)-4-methyl-3-oxohexanoyl-[ACP] + CO2 + CoA [RHEA:42276]
  heptanoyl-CoA + malonyl-[ACP] + H(+) = 3-oxononanoyl-[ACP] + CO2 + CoA [RHEA:42260]
  pentanoyl-CoA + malonyl-[ACP] + H(+) = 3-oxoheptanoyl-[ACP] + CO2 + CoA [RHEA:42252]
Member: beta-ketoacyl-[acyl-carrier-protein] synthase III (EC 2.3.1.180); branched-chain beta-ketoacyl-[acyl-carrier-protein] synthase (EC 2.3.1.300). Genes: fabHA_1 (BkAM31D_11950, A0A1X9MCW3)
  malonyl-[ACP] + acetyl-CoA + H(+) = 3-oxobutanoyl-[ACP] + CO2 + CoA [RHEA:12080]
  2-methylpropanoyl-CoA + malonyl-[ACP] + H(+) = 4-methyl-3-oxopentanoyl-[ACP] + CO2 + CoA [RHEA:42268]
  butanoyl-CoA + malonyl-[ACP] + H(+) = 3-oxohexanoyl-[ACP] + CO2 + CoA [RHEA:42248]
  3-methylbutanoyl-CoA + malonyl-[ACP] + H(+) = 5-methyl-3-oxohexanoyl-[ACP] + CO2 + CoA [RHEA:42272]
  hexanoyl-CoA + malonyl-[ACP] + H(+) = 3-oxooctanoyl-[ACP] + CO2 + CoA [RHEA:42256]
  propanoyl-CoA + malonyl-[ACP] + H(+) = 3-oxopentanoyl-[ACP] + CO2 + CoA [RHEA:42244]
  (2S)-2-methylbutanoyl-CoA + malonyl-[ACP] + H(+) = (4S)-4-methyl-3-oxohexanoyl-[ACP] + CO2 + CoA [RHEA:42276]
  pentanoyl-CoA + malonyl-[ACP] + H(+) = 3-oxoheptanoyl-[ACP] + CO2 + CoA [RHEA:42252]
  heptanoyl-CoA + malonyl-[ACP] + H(+) = 3-oxononanoyl-[ACP] + CO2 + CoA [RHEA:42260]
Member: beta-ketoacyl-[acyl-carrier-protein] synthase III (EC 2.3.1.180); branched-chain beta-ketoacyl-[acyl-carrier-protein] synthase (EC 2.3.1.300). Genes: fabHA_2 (BkAM31D_17515, A0A1X9ML55)
  malonyl-[ACP] + acetyl-CoA + H(+) = 3-oxobutanoyl-[ACP] + CO2 + CoA [RHEA:12080]
  2-methylpropanoyl-CoA + malonyl-[ACP] + H(+) = 4-methyl-3-oxopentanoyl-[ACP] + CO2 + CoA [RHEA:42268]
  butanoyl-CoA + malonyl-[ACP] + H(+) = 3-oxohexanoyl-[ACP] + CO2 + CoA [RHEA:42248]
  3-methylbutanoyl-CoA + malonyl-[ACP] + H(+) = 5-methyl-3-oxohexanoyl-[ACP] + CO2 + CoA [RHEA:42272]
  hexanoyl-CoA + malonyl-[ACP] + H(+) = 3-oxooctanoyl-[ACP] + CO2 + CoA [RHEA:42256]
  propanoyl-CoA + malonyl-[ACP] + H(+) = 3-oxopentanoyl-[ACP] + CO2 + CoA [RHEA:42244]
  (2S)-2-methylbutanoyl-CoA + malonyl-[ACP] + H(+) = (4S)-4-methyl-3-oxohexanoyl-[ACP] + CO2 + CoA [RHEA:42276]
  heptanoyl-CoA + malonyl-[ACP] + H(+) = 3-oxononanoyl-[ACP] + CO2 + CoA [RHEA:42260]
  pentanoyl-CoA + malonyl-[ACP] + H(+) = 3-oxoheptanoyl-[ACP] + CO2 + CoA [RHEA:42252]
Member: 3-oxoacyl-[acyl-carrier-protein] reductase (EC 1.1.1.100). Genes: fabG_5 (BkAM31D_14940, A0A1X9MC52), fabG_3 (BkAM31D_11745, A0A1X9MCS6)
  a (3R)-hydroxyacyl-[ACP] + NADP(+) = a 3-oxoacyl-[ACP] + NADPH + H(+) [RHEA:17397]
Member: beta-ketoacyl-[acyl-carrier-protein] synthase I (EC 2.3.1.41); beta-ketoacyl-[acyl-carrier-protein] synthase II (EC 2.3.1.179). Genes: fabF_1 (BkAM31D_11955, A0A1X9MAM0), fabF_2 (BkAM31D_17510, A0A1X9MIJ8)
  a fatty acyl-[ACP] + malonyl-[ACP] + H(+) = a 3-oxoacyl-[ACP] + holo-[ACP] + CO2 [RHEA:22836]
  (9Z)-hexadecenoyl-[ACP] + malonyl-[ACP] + H(+) = 3-oxo-(11Z)-octadecenoyl-[ACP] + holo-[ACP] + CO2 [RHEA:55040]
Other members. Genes: accB (BkAM31D_16905, A0A1X9MD95), acpA (BkAM31D_14935, A0A1X9MEF4)
